Tryptophan metabolism in Prevotella veroralis F0319
Subsystem of AGORA2 Prevotella veroralis F0319, a genome-scale metabolic model of Prevotella veroralis F0319, version 2.01. It holds 6 reactions and 6 genes.
Reactions are grouped by the subsystem they have in other AGORA2 strains.

- chorismate + L-glutamine → anthranilate + L-glutamate + H+ + Pyruvate in the cytoplasm. anthranilate synthase (EC 4.1.3.27), encoded by 649761.3.1481_2.peg.
- chorismate + Ammonium → anthranilate + H2O + H+ + Pyruvate in the cytoplasm. anthranilate synthase 2 (EC 4.1.3.27), encoded by unknown gene and HMPREF0973_RS06405.
- 5-(beta-Formylethyl)-4,6-dihydroxypicolinate + H2O + NADP+ ⇌ 5-(beta-Carboxyethyl)-4,6-dihydroxypicolinate + 2 H+ + NADPH in the cytoplasm. 5-(2-Formylethyl)-4,6-dihydroxypicolinate: NADP+ Oxidoreductase, encoded by WP_004382331.1 or HMPREF0973_RS02615.
- 5-(beta-Formylethyl)-4,6-dihydroxypicolinate + H2O + NAD+ ⇌ 5-(beta-Carboxyethyl)-4,6-dihydroxypicolinate + 2 H+ + NADH in the cytoplasm. 5-(2-Formylethyl)-4,6-dihydroxypicolinate: NAD+ Oxidoreductase, encoded by WP_004382331.1 or HMPREF0973_RS02615.
- cis,cis-2-amino-3-(3-oxoprop-1-enyl)but-2-enedioate + H+ → 2-aminomuconate 6-semialdehyde(1-) + CO2 in the cytoplasm. Picolinic Acid Decarboxylase (EC 4.1.1.45), encoded by WP_004383123.1.
- N-(5-Phospho-D-ribosyl)anthranilate ⇌ 1-(2-Carboxyphenylamino)-1-deoxy-D-ribulose 5-phosphate in the cytoplasm. phosphoribosylanthranilate isomerase (EC 5.3.1.24), encoded by 649761.3.1482_6.peg.